# Vancomycin resistance - Mycobacterium avium 104
KEGG pathway mav01502
Organism: Mycobacterium avium 104 (Prokaryotes > Bacteria > Actinomycetota > Mycobacterium)
The steps and any description are KEGG's general ones. This genome's genes are matched to them by orthology.
Class: Human Diseases > Drug resistance: antimicrobial

Genes
ddpX (MAV_0853): D-alanyl-D-alanine dipeptidase [K08641; EC 3.4.13.22]
MAV_3830: D-alanine--D-alanine ligase [K01921; EC 6.3.2.4]
alr (MAV_4372): alanine racemase [K01775; EC 5.1.1.1]
MAV_2332: UDP-N-acetylmuramoyl-tripeptide--D-alanyl-D-alanine ligase [K01929; EC 6.3.2.10]
mraY (MAV_2333): phospho-N-acetylmuramoyl-pentapeptide-transferase [K01000; EC 2.7.8.13]
murG (MAV_2336): undecaprenyldiphospho-muramoylpentapeptide beta-N-acetylglucosaminyltransferase [K02563; EC 2.4.1.227]
